Histidine metabolism in Comamonas aquatica NBRC 14918
Subsystem of AGORA2 Comamonas aquatica NBRC 14918, a genome-scale metabolic model of Comamonas aquatica NBRC 14918, version 2.01. It holds 11 reactions and 13 genes.

1. ATP phosphoribosyltransferase (ATPPRT), EC 2.4.2.17
   ATP + 5-Phospho-alpha-D-ribose 1-diphosphate -> Diphosphate + 1-(5-Phosphoribosyl)-ATP  (cytosol)
   Genes: CA2_RS06730 or (CA2_RS09115 and unknown gene)

2. phosphoribosyl-ATP pyrophosphatase (PRATPP), EC 3.6.1.31
   H2O + 1-(5-Phosphoribosyl)-ATP -> H+ + Diphosphate + 1-(5-Phosphoribosyl)-AMP  (cytosol)
   Genes: CA2_RS06670 and CA2_RS06665

3. phosphoribosyl-AMP cyclohydrolase (PRAMPC), EC 3.5.4.19
   H2O + 1-(5-Phosphoribosyl)-AMP -> 1-(5-Phosphoribosyl)-5-[(5-phosphoribosylamino)methylideneamino]imidazole-4-carboxamide  (cytosol)
   Genes: CA2_RS06665 and CA2_RS06670

4. 1-(5-phosphoribosyl)-5-[(5-phosphoribosylamino)methylideneamino)imidazole-4-carboxamide isomerase (PRMICI), EC 5.3.1.16
   1-(5-Phosphoribosyl)-5-[(5-phosphoribosylamino)methylideneamino]imidazole-4-carboxamide <-> 5-[(5-phospho-1-deoxyribulos-1-ylamino)methylideneamino]-1-(5-phosphoribosyl)imidazole-4-carboxamide  (cytosol)
   Genes: CA2_RS06685

5. Imidazole-glycerol-3-phosphate synthase (IG3PS), EC 2.4.2.-
   L-glutamine + 5-[(5-phospho-1-deoxyribulos-1-ylamino)methylideneamino]-1-(5-phosphoribosyl)imidazole-4-carboxamide -> 5-Amino-1-(5-Phospho-D-ribosyl)imidazole-4-carboxamide + D-erythro-1-(Imidazol-4-yl)glycerol 3-phosphate + L-glutamate + H+  (cytosol)
   Genes: CA2_RS06675 and CA2_RS06690

6. imidazoleglycerol-phosphate dehydratase (IGPDH), EC 4.2.1.19
   D-erythro-1-(Imidazol-4-yl)glycerol 3-phosphate -> H2O + 3-(Imidazol-4-yl)-2-oxopropyl phosphate  (cytosol)
   Genes: CA2_RS06695

7. Histidinol-phosphate aminotransferase (EC 2.6.1.9) (HSTPTr)
   2-Oxoglutarate + L-Histidinol phosphate <-> L-glutamate + 3-(Imidazol-4-yl)-2-oxopropyl phosphate  (cytosol)
   Genes: CA2_RS06700 and unknown gene

8. Nforglu[c] amidohydrolase (NFORGLUAH), EC 3.5.1.68
   H2O + N-Formyl-L-glutamate <-> Formate + L-glutamate  (cytosol)
   Genes: CA2_RS01780

9. L-histidinol:NAD+ oxidoreductase (HISTDOX)
   L-Histidinol + NAD+ <-> H+ + L-Histidinal + NADH  (cytosol)
   Genes: CA2_RS06725

10. L-histidinal:NAD+ oxidoreductase (HISTLOX)
   H2O + L-Histidinal + NAD+ -> 2 H+ + L-histidine + NADH  (cytosol)
   Genes: CA2_RS06725

11. Imidazole Acetaldeyde Dehydrogenase (IMACTD), EC 1.2.1.3
   H2O + imidazole-4-acetaldehyde + NAD+ -> 2 H+ + imidazol-4-ylacetate + NADH  (cytosol)
   Genes: CA2_RS00050 or CA2_RS13060

Genes: CA2_RS06730, CA2_RS09115, CA2_RS06725, CA2_RS06700, CA2_RS06675, CA2_RS06690, CA2_RS06695, CA2_RS00050, CA2_RS13060, CA2_RS01780, CA2_RS06665, CA2_RS06670, CA2_RS06685